One subsystem of EMBL GEMs Methylomonas lenta R 45370, a genome-scale metabolic model of Methylomonas lenta R 45370: 9 reactions and 9 genes.
The model file names no subsystems; reactions are grouped by the subsystem or pathway that their identifiers have in BiGG, VMH, KEGG or MetaCyc, so a group may be only a fragment of its pathway.

1. D-serine dehydrogenase
   NADP+ + D-Serine <=> 2-Aminomalonate semialdehyde + H+ + NADPH  (cytosol)
   Genes: WP_066982241.1

2. L-serine dehydrogenase, EC 1.1.1.276
   NADP+ + L-Serine <=> 2-Aminomalonate semialdehyde + H+ + NADPH  (cytosol)
   Genes: WP_066982241.1

3. Glycerate kinase, EC 2.7.1.31
   ATP + (R)-Glycerate => D-Glycerate 2-phosphate + ADP + H+  (cytosol)
   Genes: WP_066983519.1

4. Phosphoglycerate dehydrogenase, EC 1.1.1.95
   3-Phospho-D-glycerate + NAD+ => 3-Phosphohydroxypyruvate + H+ + NADH  (cytosol)
   Genes: WP_066979592.1

5. Phosphoserine transaminase, EC 2.6.1.52
   3-Phosphohydroxypyruvate + L-Glutamate => 2-Oxoglutarate + O-Phospho-L-serine  (cytosol)
   Genes: WP_066987178.1

6. Phosphoserine phosphatase (L-serine), EC 3.1.3.3
   H2O + O-Phospho-L-serine => Phosphate + L-Serine  (cytosol)
   Genes: WP_066985224.1 or WP_066988064.1

7. Glycine hydroxymethyltransferase, reversible, EC 2.1.2.1
   L-Serine + 5,6,7,8-Tetrahydrofolate <=> Glycine + H2O + 5,10-Methylenetetrahydrofolate  (cytosol)
   Genes: WP_066983522.1

8. Glycine C-acetyltransferase, EC 2.3.1.37
   Acetyl-CoA + Glycine <=> L-2-Amino-3-oxobutanoate + CoA  (cytosol)

9. L-serine deaminase, EC 4.3.1.19
   L-Serine => Ammonium + Pyruvate  (cytosol)
   Genes: WP_066978164.1 or WP_066980831.1

Genes: WP_066982241.1, WP_066983522.1, WP_066983519.1, WP_066979592.1, WP_066987178.1, WP_066985224.1, WP_066988064.1, WP_066978164.1, WP_066980831.1

Subsystem: Glycine and Serine Metabolism